Sulfur metabolism - Pyrgilauda ruficollis (rufous-necked snowfinch)
KEGG pathway pruf00920
Organism: Pyrgilauda ruficollis (rufous-necked snowfinch) (Eukaryotes > Animals > Birds > Passeriformes)
Projected from a reference pathway through KEGG orthologs, so not all of it need apply to this organism.
Class: Metabolism > Energy metabolism

[Reactions]
Sulfate <=> Adenylyl sulfate. ATP + Sulfate <=> Diphosphate + Adenylyl sulfate (R00529, EC 2.7.7.4). Catalysed by 3'-phosphoadenosine 5'-phosphosulfate synthase: PAPSS2 (121356670), PAPSS1 (121360307).
Adenylyl sulfate => 3'-Phosphoadenylyl sulfate. ATP + Adenylyl sulfate <=> ADP + 3'-Phosphoadenylyl sulfate (R00509, EC 2.7.1.25). Catalysed by 3'-phosphoadenosine 5'-phosphosulfate synthase: PAPSS2, PAPSS1.
3'-Phosphoadenylyl sulfate => Adenylyl sulfate. 3'-Phosphoadenylyl sulfate + H2O <=> Adenylyl sulfate + Orthophosphate (R00508, EC 3.1.3.7). Catalysed by 3'(2'), 5'-bisphosphate nucleotidase: BPNT1 (121358548); Golgi-resident PAP phosphatase: BPNT2 (121356844).
Sulfite => Sulfate. Sulfite + Oxygen + H2O <=> Sulfate + Hydrogen peroxide (R00533, EC 1.8.3.1). Catalysed by sulfite oxidase: SUOX (121359057).
Hydrogen sulfide => S-Sulfanylglutathione. Hydrogen sulfide + Glutathione + Quinone <=> S-Sulfanylglutathione + Hydroquinone (R11929, EC 1.8.5.8). Catalysed by eukaryotic sulfide quinone oxidoreductase: SQOR (121354370).
Methanethiol => Hydrogen sulfide. Methanethiol + Oxygen + H2O <=> Hydrogen sulfide + Formaldehyde + Hydrogen peroxide (R01851, EC 1.8.3.4). Catalysed by methanethiol oxidase: SELENBP1 (121358963), 121358965.
Thiosulfate => Sulfite. Thiosulfate + Cyanide ion <=> Sulfite + Thiocyanate (R01931, EC 2.8.1.1). Catalysed by thiosulfate/3-mercaptopyruvate sulfurtransferase: MPST (121361230), TST (121361232).
